# RNA processing > organelle machinery > pre-mRNA splicing > plastidial RNA splicing > group-II intron splicing > basal splicing factor (RH3)

Organism: Vanilla planifolia
Source: MapMan bin assignment (PLAZA 5.0)

Genes assigned to this bin (1):
- HPP92_010021

Identifier: 16.11.4.1.1.5
Parent bin: RNA processing > organelle machinery > pre-mRNA splicing > plastidial RNA splicing > group-II intron splicing
